Organism: Desulfuribacillus alkaliarsenatis. Proteins placed by automatic annotation (unreviewed entries).

Sub-pathway: D-alanine from L-alanine
Step 1 of 1: alanine racemase (EC 5.1.1.1). Genes: BHF68_10810 (A0A1E5G071)
  L-alanine = D-alanine [RHEA:20249]

Pathway: D-alanine biosynthesis (amino-acid biosynthesis) in Desulfuribacillus alkaliarsenatis.
